Pathway: Biosynthesis of various plant secondary metabolites - Seohaeicola sp. tig00000074
KEGG pathway seoh00999
Organism: Seohaeicola sp. tig00000074 (Prokaryotes > Bacteria > Alphaproteobacteria > Seohaeicola)
Projected from a reference pathway through KEGG orthologs, so not all of it need apply to this organism.
Only part of this genome's gene assignments is listed here.
Class: Metabolism > Biosynthesis of other secondary metabolites

[Reactions]
* L-Methionine => S-Adenosyl-L-methionine. Orthophosphate + Diphosphate + S-Adenosyl-L-methionine <=> ATP + L-Methionine + H2O (R00177, EC 2.5.1.6). Catalysed by S-adenosylmethionine synthetase: metK (ACMUJL_07860).
